MapMan bin: Plant reproduction > embryogenesis > regulatory protein (ZIX)
Species: Arabidopsis thaliana
Database: MapMan bin assignment (MapMan store resource 532)
Identifier: 28.4.1
Parent bin: Plant reproduction > embryogenesis

Genes assigned to this bin (1):
- MEE50 (ARM repeat superfamily protein)
